EMBL GEMs Microbacterium ketosireducens DSM 12510: Valine, leucine and isoleucine degradation
Organism: Microbacterium ketosireducens DSM 12510
4 reactions and 2 genes.
The model file names no subsystems; reactions are grouped by the subsystem or pathway that their identifiers have in BiGG, VMH, KEGG or MetaCyc, so a group may be only a fragment of its pathway.

reaction | equation | compartment | EC | gene rule | PMID
ECOAH12: 3-hydroxyacyl-CoA dehydratase (3-hydroxyisobutyryl-CoA) (mitochondria) | H2O + 2-Methylprop-2-enoyl-CoA → (S)-3-Hydroxyisobutyryl-CoA | cytosol | 4.2.1.17 | - | -
ECOAH9ir: 2 Methylprop 2 enoyl CoA  2 Methylbut 2 enoyl CoA | H2O + Trans-2-Methylbut-2-enoyl-CoA ⇌ (S)-3-Hydroxy-2-methylbutyryl-CoA | cytosol | 4.2.1.17 | WP_045275836.1 | -
HACD9: 3 hydroxyacyl CoA dehydrogenase  2 Methylacetoacetyl CoA | NAD+ + (S)-3-Hydroxy-2-methylbutyryl-CoA ⇌ H+ + NADH + 2-Methyl-3-acetoacetyl-CoA | cytosol | 1.1.1.35 | - | -
MACCOAT: 2-Methylacetyl-CoA thiolase | CoA + 2-Methyl-3-acetoacetyl-CoA → Acetyl-CoA + Propanoyl-CoA | cytosol | 2.3.1.9 | WP_045274087.1 | -

Genes: WP_045275836.1, WP_045274087.1